One subsystem of Path2Models BMID000000140610, a genome-scale metabolic model of Schizophyllum commune (strain H4-8 / FGSC 9210): 10 reactions and 16 genes.
The model assigns no subsystems; reactions are grouped by the KEGG pathway of their KEGG reaction, so a group may be only a fragment of its pathway. Arrows are two-way because the pipeline did not curate directions.

1. L-phenylalanine carboxy-lyase (phenylethylamine-forming), EC 4.1.1.28, 4.1.1.53
   H(+) + L-phenylalanine ⇌ CO(2) + phenylethylamine  (intracellular)
   Genes: SCHCODRAFT_02688731

2. Phenethylamine:oxygen oxidoreductase (deaminating), EC 1.4.3.21, 1.4.3.22, 1.4.3.4, 1.4.3.6
   H2O + dioxygen + phenylethylamine ⇌ NH4(+) + hydrogen peroxide + phenylacetaldehyde  (intracellular)
   Genes: SCHCODRAFT_02621004

3. 2-phenylacetamide amidohydrolase, EC 3.5.1.4
   H(+) + H2O + 2-phenylacetamide ⇌ H(+) + NH4(+) + phenylacetate  (intracellular)
   Genes: SCHCODRAFT_02632927 or SCHCODRAFT_02217214 or SCHCODRAFT_02484986 or SCHCODRAFT_02641241

4. L-phenylalanine:NAD+ oxidoreductase (deaminating), EC 1.4.1.20, 1.4.1.9
   H2O + NAD(+) + L-phenylalanine ⇌ H(+) + NADH(2-) + NH4(+) + keto-phenylpyruvate  (intracellular)
   Genes: SCHCODRAFT_02482695 or SCHCODRAFT_02626718 or SCHCODRAFT_02637813 or SCHCODRAFT_02611066 or SCHCODRAFT_02681983 or SCHCODRAFT_02606113 or SCHCODRAFT_02623001

5. (S)-3-hydroxyacyl-CoA:NAD+ oxidoreductase, EC 1.1.1.157, 1.1.1.35
   H(+) + NADH(2-) + 3-oxoadipyl-CoA(5-) ⇌ 3-hydroxyadipyl-CoA + NAD(+)  (intracellular)
   Genes: SCHCODRAFT_02630839

6. (3S)-3-hydroxyacyl-CoA hydro-lyase, EC 4.2.1.17
   H2O + 2,3-didehydroadipoyl-CoA ⇌ 3-hydroxyadipyl-CoA  (intracellular)
   Genes: SCHCODRAFT_02509648

7. L-Phenylalanine:oxygen oxidoreductase (deaminating), EC 1.4.3.2
   H2O + dioxygen + L-phenylalanine ⇌ NH4(+) + keto-phenylpyruvate + hydrogen peroxide  (intracellular)
   Genes: SCHCODRAFT_02482695 or SCHCODRAFT_02626718 or SCHCODRAFT_02637813 or SCHCODRAFT_02611066 or SCHCODRAFT_02681983 or SCHCODRAFT_02606113 or SCHCODRAFT_02623001

8. L-Phenylalanine:2-oxoglutarate aminotransferase, EC 2.6.1.1, 2.6.1.24, 2.6.1.42, 2.6.1.5, 2.6.1.57, 2.6.1.58, 2.6.1.60, 2.6.1.7, 2.6.1.9
   2-oxoglutarate + L-phenylalanine ⇌ keto-phenylpyruvate + L-glutamate  (intracellular)
   Genes: SCHCODRAFT_02482695 or SCHCODRAFT_02626718 or SCHCODRAFT_02681983 or SCHCODRAFT_02623001 or SCHCODRAFT_02637813 or SCHCODRAFT_02611066 or SCHCODRAFT_02606113

9. Phenylpyruvate keto-enol-isomerase, EC 5.3.2.1
   keto-phenylpyruvate ⇌ keto-phenylpyruvate  (intracellular)
   Genes: SCHCODRAFT_232894

10. L-phenylalanine:pyruvate aminotransferase, EC 2.6.1.58
   pyruvate + L-phenylalanine ⇌ keto-phenylpyruvate + L-alanine zwitterion  (intracellular)
   Genes: SCHCODRAFT_02482695 or SCHCODRAFT_02626718 or SCHCODRAFT_02637813 or SCHCODRAFT_02611066 or SCHCODRAFT_02681983 or SCHCODRAFT_02606113 or SCHCODRAFT_02623001

Genes: SCHCODRAFT_02688731, SCHCODRAFT_02621004, SCHCODRAFT_02482695, SCHCODRAFT_02626718, SCHCODRAFT_02681983, SCHCODRAFT_02623001, SCHCODRAFT_02637813, SCHCODRAFT_02611066, SCHCODRAFT_02606113, SCHCODRAFT_232894, SCHCODRAFT_02632927, SCHCODRAFT_02217214, SCHCODRAFT_02484986, SCHCODRAFT_02641241, SCHCODRAFT_02630839, SCHCODRAFT_02509648

Subsystem: Phenylalanine metabolism